Streptomycin biosynthesis in Pleurocapsa sp. PCC 7327
Subsystem of KBase model GCF_000317025.1, a genome-scale metabolic model of Pleurocapsa sp. PCC 7327. It holds 6 reactions and 8 genes.
The model file names no subsystems; reactions are grouped by the subsystem or pathway that their identifiers have in BiGG, VMH, KEGG or MetaCyc, so a group may be only a fragment of its pathway.

reaction | equation | compartment | EC | gene rule | PMID
dTTP:alpha-D-glucose-1-phosphate thymidylyltransferase | Glucose-1-phosphate + TTP ⇌ PPi + dTDPglucose | cytosol | 2.7.7.24 | PLE7327_RS09710 | -
dTDPglucose 4,6-hydro-lyase | dTDPglucose → H2O + dTDP-4-oxo-6-deoxy-D-glucose | cytosol | 4.2.1.46 | PLE7327_RS09720 | -
dTDP-4-dehydro-6-deoxy-D-glucose 3,5-epimerase | dTDP-4-oxo-6-deoxy-D-glucose ⇌ dTDP-4-oxo-L-rhamnose | cytosol | 5.1.3.13 | PLE7327_RS09695 | -
dTDP-6-deoxy-L-mannose:NADP+ 4-oxidoreductase | NADP + dTDP-rhamnose ⇌ NADPH + H+ + dTDP-4-oxo-L-rhamnose | cytosol | 1.1.1.133 | PLE7327_RS09700 and PLE7327_RS05345 | -
1D-myo-Inositol 3-phosphate phosphohydrolase | H2O + Inositol 3-phosphate → Phosphate + L-Inositol | cytosol | 3.1.3.25 | PLE7327_RS20650 | -
ATP:D-glucose 6-phosphotransferase | ATP + D-Glucose ⇌ ADP + H+ + D-glucose-6-phosphate | cytosol | 2.7.1.1, 2.7.1.2 | PLE7327_RS22440 and PLE7327_RS11745 | -